Recycling of eIF2:GDP

Organism: Gallus gallus
Source: Reactome R-GGA-72731

Inferred computationally, by protein orthology, from the curated human pathway; names of forms and residue numbers follow that pathway's proteins.

Part of: Cap-dependent Translation Initiation

PMID: 7063012

Steps in order:

1. Formation of eIF2:GDP:eIF2B intermediate
Reaction: eIF2:GDP + eIF2B subunits complex → eIF2:GDP: eIF2B
Compartment: cytosol
Where:
  eIF2:GDP = complex of GDP, EIF2S1:EIF2S2:EIF2S3
  EIF2S1:EIF2S2:EIF2S3 = complex of EIF2S3, Homologues of EIF2S1, EIF2B
  Homologues of EIF2S1 = any of EIF2S1
  eIF2B subunits complex = complex of EIF2B4, EIF2B1, EIF2B2, EIF2B5, EIF2B3
  eIF2:GDP: eIF2B = complex of GDP, EIF2S1:EIF2S2:EIF2S3, eIF2B subunits complex
PMID: 2491852, 3356695
Leads to: step 2

2. eIF2 activation
Reaction: eIF2:GDP: eIF2B + GTP → eIF2:GTP + GDP + eIF2B subunits complex
Compartment: cytosol
Catalyst: eIF2B subunits complex, translation initiation factor activity
Where:
  eIF2:GTP = complex of GTP, EIF2S1:EIF2S2:EIF2S3
PMID: 2491852, 3356695
Leads on, in another pathway, to: Met-tRNAi binds to eIF2:GTP to form the ternary complex (in Formation of the ternary complex, and subsequently, the 43S complex)

Members (8): EIF2B, EIF2B1, EIF2B2, EIF2B3, EIF2B4, EIF2B5, EIF2S1, EIF2S3